Root gravitropism

Organism: Galdieria sulphuraria
Source: Plant Reactome R-GSU-9928372; GO: gravitropism (GO:0009630)

Inferred computationally, by protein orthology, from the curated rice pathway; names of forms and residue numbers follow that pathway's proteins.

Parent pathway: Gravitropism under normal or artificial gravity environments
Sub-pathways:
- Starch biosynthesis
- Root angle formation: elongation and curvature response

Participating genes (sub-pathways included) (4): Gasu_06100, Gasu_08170, Gasu_48050, Gasu_50970
Oryza sativa Japonica Group genes: RBOHE, RBOHF